MapMan bin: Nutrient uptake > metal homeostasis > copper > regulation > bHLH-Ib-class iron/copper homeostasis regulator
Species: Hordeum vulgare
Database: MapMan bin assignment (PLAZA 5.0)
Identifier: 25.4.3.1.3
Parent bin: Nutrient uptake > metal homeostasis > copper > regulation

Genes assigned to this bin (5):
Horvu_MOREX_3H01G662600, Horvu_MOREX_7H01G582500, Horvu_MOREX_3H01G662300, Horvu_MOREX_2H01G709100, Horvu_MOREX_3H01G662200
